AMP biosynthesis via de novo pathway in Nocardioides albertanoniae

Class: Purine metabolism. Proteins placed by automatic annotation (unreviewed entries).

Sub-pathway: AMP from IMP
Step 1 of 2: adenylosuccinate synthase (EC 6.3.4.4). Genes: purA (FB381_0707, A0A543A2P1)
  IMP + L-aspartate + GTP = N(6)-(1,2-dicarboxyethyl)-AMP + GDP + phosphate + 2 H(+) [RHEA:15753]
Step 2 of 2: adenylosuccinate lyase (EC 4.3.2.2). Genes: FB381_0711 (A0A543A2M7)
  N(6)-(1,2-dicarboxyethyl)-AMP = fumarate + AMP [RHEA:16853]
  (2S)-2-[5-amino-1-(5-phospho-beta-D-ribosyl)imidazole-4-carboxamido]succinate = 5-amino-1-(5-phospho-beta-D-ribosyl)imidazole-4-carboxamide + fumarate [RHEA:23920]
